L-proline biosynthesis in Kaistella haifensis DSM 19056

Class: Amino-acid biosynthesis. Proteins placed by automatic annotation (unreviewed entries).

Sub-pathway: L-proline from L-glutamate 5-semialdehyde
Step 1 of 1: pyrroline-5-carboxylate reductase (EC 1.5.1.2). Genes: proC (AP75_00370, A0A246BCM3)
  L-proline + NADP(+) = (S)-1-pyrroline-5-carboxylate + NADPH + 2 H(+) [RHEA:14109]
  L-proline + NAD(+) = (S)-1-pyrroline-5-carboxylate + NADH + 2 H(+) [RHEA:14105]

Not placed at a step:
Other members. Genes: AP75_00235 (A0A246BCP2)
